Organism: Mus spicilegus. Proteins placed by automatic annotation (unreviewed entries).

Sub-pathway: UDP-alpha-D-xylose from UDP-alpha-D-glucuronate
Step 1 of 1: UDP-glucuronate decarboxylase (EC 4.1.1.35). Genes: ENSMSIG00000016857.1 (A0A8C6HEE5)
  UDP-alpha-D-glucuronate + H(+) = UDP-alpha-D-xylose + CO2 [RHEA:23916]

Pathway: UDP-alpha-D-xylose biosynthesis (nucleotide-sugar biosynthesis) in Mus spicilegus.
